Organism: Rhodosalinus sediminis. Proteins placed by automatic annotation (unreviewed entries).

Sub-pathway: dUMP from dCTP (dUTP route)
Step 2 of 2: dUTP diphosphatase (EC 3.6.1.23). Genes: dut (DRV84_08575, A0A3D9BU10)
  dUTP + H2O = dUMP + diphosphate + H(+) [RHEA:10248]

Pathway: dUMP biosynthesis (pyrimidine metabolism) in Rhodosalinus sediminis.
